# Virion - Herpesvirus - Bombus terrestris (buff-tailed bumblebee)
KEGG pathway bter03266
Organism: Bombus terrestris (buff-tailed bumblebee) (Eukaryotes > Animals > Insects > Hymenoptera)
Genes are placed on KEGG's reference pathway by orthology. The organism may not use every step.
Class: Genetic Information Processing > Information processing in viruses

## Genes
- Ide (100644699): LOW QUALITY PROTEIN: insulin-degrading enzyme [K01408; EC 3.4.24.56]
- Lerp (100651480): cation-independent mannose-6-phosphate receptor isoform X1 [K06564]
